Sensory Perception

Organism: Gallus gallus
Source: Reactome R-GGA-9709957; GO: sensory perception (GO:0007600)

Inferred computationally, by protein orthology, from the curated human pathway; names of forms and residue numbers follow that pathway's proteins.

PMID: 28655883, 26574505, 28915323, 33250719, 26310166, 31604564

Child pathways:
- Sensory perception of taste
- Visual phototransduction

Members (sub-pathways included) (64): A0A8V0ZJZ3, A0A8V0ZWZ7, ABCA4, AKR1B1, AKR1B10, AKR1E2, APOA1, APOA4, APOB, AWAT1, BCO1, BCO2, CLPS, CNGA1, CYP4V2, DHRS3, GDF2, GNAT1, GNAT3, GNB1, GNB3, GRK7, GUCA1A, GUCA1B, GUCA1C, ITPR3, LOC100859726, LOC101747503, LOC121106449, LOC418170, LOC771362, LRAT, METAP1, METAP2, NMT1, NMT2, OPN1LW, PDE6G, PDE6b, PLB1, PNLIPRP1, PPEF1, RBP1, RBP2, RBP4, RCJMB04_10d10, RDH10, RDH11, RDH16, RDH5, RHO, RLBP1, RPE65, SAG, SCNN1A, SCNN1B, SCNN1D, SCNN1G, STRA6, TAS1R1, TAS1R3, TAS2R40, TAS2R7, TTRL